A KEGG organism pathway
Organism: Pseudomonas lijiangensis (Prokaryotes > Bacteria > other Gammaproteobacteria > Pseudomonas)
The steps and any description are KEGG's general ones. This genome's genes are matched to them by orthology.

Reactions
* Chorismate <=> Isochorismate (R01717, EC 5.4.4.2). Catalysed by salicylate biosynthesis isochorismate synthase: KQP88_10365.
* 2,3-Dihydroxybenzoate => Enterochelin. 6 ATP + 3 2,3-Dihydroxybenzoate + 3 L-Serine <=> Enterochelin + 6 AMP + 6 Diphosphate (R07644, EC 6.3.2.14). Catalysed by enterobactin synthetase component D / holo-[acyl-carrier protein] synthase: KQP88_18120.
* Isochorismate => Salicylate. Isochorismate <=> Salicylate + Pyruvate (R06602, EC 4.2.99.21). Catalysed by isochorismate pyruvate lyase: KQP88_10370.

Other genes on the map
* KQP88_10375: AMP-binding protein [K04783; EC 6.3.2.-]
* KQP88_10400: amino acid adenylation domain-containing protein [K04784]
* KQP88_10385: Gfo/Idh/MocA family oxidoreductase [K04785]
* KQP88_10390: alpha/beta fold hydrolase [K04786]

Name of this pathway: Biosynthesis of siderophore group nonribosomal peptides - Pseudomonas lijiangensis
KEGG pathway plij01053
Class: Metabolism > Metabolism of terpenoids and polyketides
